Organism: Sorghum bicolor. Proteins placed by automatic annotation (unreviewed entries).

Member: molybdopterin synthase (EC 2.8.1.12). Genes: SORBI_3004G037600 (C5XUJ7)
  2 [molybdopterin-synthase sulfur-carrier protein]-C-terminal-Gly-aminoethanethioate + cyclic pyranopterin phosphate + H2O = molybdopterin + 2 [molybdopterin-synthase sulfur-carrier protein]-C-terminal Gly-Gly + 2 H(+) [RHEA:26333]
Member: molybdopterin molybdotransferase (EC 2.10.1.1); molybdopterin adenylyltransferase (EC 2.7.7.75). Genes: SORBI_3006G251800 (C5Y9M4)
  adenylyl-molybdopterin + molybdate = Mo-molybdopterin + AMP + H(+) [RHEA:35047]
  molybdopterin + ATP + H(+) = adenylyl-molybdopterin + diphosphate [RHEA:31331]
Member: molybdopterin-synthase adenylyltransferase (EC 2.7.7.80); molybdopterin synthase sulfurtransferase (EC 2.8.1.11). Genes: MOCS3 (SORBI_3004G263800, C5Y081), MOCS3 (SORBI_3010G055600, C5Z503)
  [molybdopterin-synthase sulfur-carrier protein]-C-terminal Gly-Gly + ATP + H(+) = [molybdopterin-synthase sulfur-carrier protein]-C-terminal Gly-Gly-AMP + diphosphate [RHEA:43616]
  [molybdopterin-synthase sulfur-carrier protein]-C-terminal Gly-Gly-AMP + S-sulfanyl-L-cysteinyl-[cysteine desulfurase] + AH2 = [molybdopterin-synthase sulfur-carrier protein]-C-terminal-Gly-aminoethanethioate + L-cysteinyl-[cysteine desulfurase] + A + AMP + 2 H(+) [RHEA:48612]
Member: cyclic pyranopterin monophosphate synthase (EC 4.6.1.17). Genes: SORBI_3006G107200 (C5Y9U8)
  (8S)-3',8-cyclo-7,8-dihydroguanosine 5'-triphosphate = cyclic pyranopterin phosphate + diphosphate [RHEA:49580]
Member: cyclic pyranopterin monophosphate synthase (EC 4.6.1.17); GTP 3',8-cyclase (EC 4.1.99.22). Genes: SORBI_3004G183600 (A0A194YQI7)
  (8S)-3',8-cyclo-7,8-dihydroguanosine 5'-triphosphate = cyclic pyranopterin phosphate + diphosphate [RHEA:49580]
  GTP + AH2 + S-adenosyl-L-methionine = (8S)-3',8-cyclo-7,8-dihydroguanosine 5'-triphosphate + 5'-deoxyadenosine + L-methionine + A + H(+) [RHEA:49576]
Other members. Genes: SORBI_3004G179600 (C5XUW2)

Pathway: molybdopterin biosynthesis (cofactor biosynthesis) in Sorghum bicolor.
